Organism: Marchantia polymorpha
Source: MapMan bin assignment (MapMan store resource 538)

Genes assigned to this bin (2):
- mapoly0144s0002
- mapoly4108s0001

MapMan bin: RNA processing > pre-RNA splicing > U2-type-intron-specific major spliceosome > U2 small nuclear ribonucleoprotein particle (snRNP) > snRNP-associated protein (SR140)
Identifier: 16.1.1.2.9
Parent bin: RNA processing > pre-RNA splicing > U2-type-intron-specific major spliceosome > U2 small nuclear ribonucleoprotein particle (snRNP)
